# Secondary bile acid biosynthesis - Alistipes communis
KEGG pathway acou00121
Organism: Alistipes communis (Prokaryotes > Bacteria > Bacteroidota > Alistipes)
Projected from a reference pathway through KEGG orthologs, so not all of it need apply to this organism.
Class: Metabolism > Lipid metabolism

[Genes]
  A5CBH24_17950: choloylglycine hydrolase [K01442; EC 3.5.1.24]
